# Sphingolipid metabolism - Acanthopagrus latus (yellowfin seabream)
KEGG pathway alat00600
Organism: Acanthopagrus latus (yellowfin seabream) (Eukaryotes > Animals > Fishes > other Teleostei)
Genes are placed on KEGG's reference pathway by orthology. The organism may not use every step.
Class: Metabolism > Lipid metabolism

Sphingosine biosynthesis (module M00099, complete in this genome)
1) Palmitoyl-CoA => 3-Dehydrosphinganine. Palmitoyl-CoA + L-Serine <=> 3-Dehydrosphinganine + CoA + CO2 (R01281, EC 2.3.1.50). Catalysed by serine palmitoyltransferase: 119004812, 119013058, sptlc1 (119030196), sptlc3 (119033477).
2) 3-Dehydrosphinganine => Sphinganine. Sphinganine + NADP+ <=> 3-Dehydrosphinganine + NADPH + H+ (R02978, EC 1.1.1.102). Catalysed by 3-dehydrosphinganine reductase: kdsr (119010833).
3) Sphinganine => Dihydroceramide. Acyl-CoA + Sphinganine <=> CoA + Dihydroceramide (R06517, EC 2.3.1.291, 2.3.1.297, 2.3.1.298, 2.3.1.299). Catalysed by sphingoid base N-stearoyltransferase: cers1 (119028202); sphingoid base N-palmitoyltransferase: cers5 (119021569), 119022413, cers6 (119026496); very-long-chain ceramide synthase: cers2b (119006705), 119011157, cers2a (119017418), cers4a (119029019); very-long-chain ceramide synthase / ultra-long-chain ceramide synthase: cers3a (119018717), 119025088.
4) Dihydroceramide => N-Acylsphingosine. Dihydroceramide + 2 Ferrocytochrome b5 + Oxygen + 2 H+ <=> N-Acylsphingosine + 2 Ferricytochrome b5 + 2 H2O (R06519, EC 1.14.19.17). Catalysed by sphingolipid 4-desaturase/C4-monooxygenase: degs2 (119004673), degs1 (119033881).
5) N-Acylsphingosine => Sphingosine. N-Acylsphingosine + H2O <=> Fatty acid + Sphingosine (R01494, EC 3.5.1.23). Catalysed by alkaline ceramidase: acer1 (119028078), acer2 (119031343); acid ceramidase: asah1b (119010594); neutral ceramidase: asah2 (119010037).

Lactosylceramide biosynthesis (module M00066, complete in this genome)
1) N-Acylsphingosine => Glucosylceramide. UDP-glucose + N-Acylsphingosine <=> UDP + Glucosylceramide (R01497, EC 2.4.1.80). Catalysed by ceramide glucosyltransferase: ugcg (119029426).
2) Glucosylceramide => Lactosylceramide. Glucosylceramide + UDP-alpha-D-galactose <=> Lactosylceramide + UDP (R03354, EC 2.4.1.274). Catalysed by beta-1,4-galactosyltransferase 6: b4galt6 (119028352); beta-1,4-galactosyltransferase 5: b4galt5 (119022148).

Sphingosine degradation (module M00100, complete in this genome)
1) Sphingosine => Sphingosine 1-phosphate. Sphingosine + ATP <=> Sphingosine 1-phosphate + ADP (R01926, EC 2.7.1.91). Catalysed by sphingosine kinase: sphk2 (119005970), 119013253, 119026682.
2) Sphingosine 1-phosphate => Ethanolamine phosphate. Sphingosine 1-phosphate <=> Ethanolamine phosphate + Hexadecenal (R06516, EC 4.1.2.27). Catalysed by sphinganine-1-phosphate aldolase: sgpl1 (119033549).

Sulfoglycolipids biosynthesis, ceramide/1-alkyl-2-acylglycerol => sulfatide/seminolipid (module M00067, complete in this genome)
1) N-Acylsphingosine => Galactosylceramide. UDP-alpha-D-galactose + N-Acylsphingosine <=> UDP + Galactosylceramide (R01500, EC 2.4.1.47). Catalysed by ceramide galactosyltransferase: ugt8 (119021954).
2) Galactosylceramide => Sulfatide. 3'-Phosphoadenylyl sulfate + Galactosylceramide <=> Adenosine 3',5'-bisphosphate + Sulfatide (R04017, EC 2.8.2.11). Catalysed by galactosylceramide sulfotransferase: gal3st1a (119019902), gal3st1b (119030354).
3) New starting compound: 1-Alkyl-2-acylglycerol => Galactosyl-1-alkyl-2-acylglycerol. 1-Alkyl-2-acylglycerol + UDP-alpha-D-galactose <=> Galactosyl-1-alkyl-2-acylglycerol + UDP (R10804, EC 2.4.1.47). Catalysed by ceramide galactosyltransferase: ugt8.
4) Galactosyl-1-alkyl-2-acylglycerol => Seminolipid. 3'-Phosphoadenylyl sulfate + Galactosyl-1-alkyl-2-acylglycerol <=> Adenosine 3',5'-bisphosphate + Seminolipid (R10805, EC 2.8.2.11). Catalysed by galactosylceramide sulfotransferase: gal3st1a, gal3st1b.

Further reactions
  Dihydroceramide => Sphinganine. Dihydroceramide + H2O <=> Fatty acid + Sphinganine (R06518, EC 3.5.1.23). Catalysed by dihydroceramidase: acer3 (119031464); acid ceramidase: asah1b; neutral ceramidase: asah2.
  Sphinganine => Sphinganine 1-phosphate. ATP + Sphinganine <=> ADP + Sphinganine 1-phosphate (R02976, EC 2.7.1.91). Catalysed by sphingosine kinase: sphk2, 119013253, 119026682.
  Sphinganine 1-phosphate => Ethanolamine phosphate. Sphinganine 1-phosphate <=> Ethanolamine phosphate + Hexadecanal (R02464, EC 4.1.2.27). Catalysed by sphinganine-1-phosphate aldolase: sgpl1.
  Sphinganine 1-phosphate => Sphinganine. Sphinganine 1-phosphate + H2O <=> Sphinganine + Orthophosphate (R06520, EC 3.1.3.4). Catalysed by phospholipid phosphatase: plpp2a (119004969), 119011562, ppap2d (119013975), 119018935, 119020296, plpp3 (119028551), plpp2b (119028818), plpp1a (119029924); sphingosine-1-phosphate phosphatase 1: sgpp1 (119004480), 119012176; sphingosine-1-phosphate phosphotase 2: sgpp2 (119008881).
  Phytoceramide => Phytosphingosine. Phytoceramide + H2O <=> Fatty acid + Phytosphingosine (R06528, EC 3.5.1.23). Catalysed by acid ceramidase: asah1b; neutral ceramidase: asah2.
  N-Acylsphingosine => Ceramide 1-phosphate. ATP + N-Acylsphingosine <=> ADP + Ceramide 1-phosphate (R01495, EC 2.7.1.138). Catalysed by ceramide kinase: zgc:158263 (119022637), 119024687, cerk (119032809).
  Ceramide 1-phosphate => N-Acylsphingosine. Ceramide 1-phosphate + H2O <=> N-Acylsphingosine + Orthophosphate (R06522, EC 3.1.3.4). Catalysed by phospholipid phosphatase: plpp2a, 119011562, ppap2d, 119018935, 119020296, plpp3, plpp2b, plpp1a; sphingosine-1-phosphate phosphatase 1: sgpp1, 119012176; sphingosine-1-phosphate phosphotase 2: sgpp2.
  Galactosylceramide => N-Acylsphingosine. Galactosylceramide + H2O <=> D-Galactose + N-Acylsphingosine (R03617, EC 3.2.1.46). Catalysed by galactosylceramidase: galcb (119004783).
  Sphingomyelin => N-Acylsphingosine. Sphingomyelin + H2O <=> N-Acylsphingosine + Choline phosphate (R02541, EC 3.1.4.12). Catalysed by sphingomyelin phosphodiesterase: smpd1 (119030889); sphingomyelin phosphodiesterase 2: smpd2b (119021588); sphingomyelin phosphodiesterase 3: smpd5 (119005541), smpd3 (119025148); sphingomyelin phosphodiesterase 4: smpd4 (119021166); ectonucleotide pyrophosphatase/phosphodiesterase family member 7: zgc:153896 (119005649), 119009642, 119013595.
  N-Acylsphingosine <=> Sphingomyelin. N-Acylsphingosine + Phosphatidylcholine <=> Sphingomyelin + 1,2-Diacyl-sn-glycerol (R08969, EC 2.7.8.27). Catalysed by sphingomyelin synthase / ceramide phosphoethanolamine synthase / phosphatidylethanolamine phospholipase C: sgms2a (119024998), 119027573, 119033577.
  N-Acylsphingosine => Ceramide phosphoethanolamine. Phosphatidylethanolamine + N-Acylsphingosine <=> Ceramide phosphoethanolamine + 1,2-Diacyl-sn-glycerol (R13541, EC 2.7.8.48). Catalysed by sphingomyelin synthase / ceramide phosphoethanolamine synthase / phosphatidylethanolamine phospholipase C: sgms2a, 119027573, 119033577.
  Digalactosylceramide => Galactosylceramide. Digalactosylceramide + H2O <=> Galactosylceramide + D-Galactose (R04019, EC 3.2.1.22). Catalysed by alpha-galactosidase: gla (119007476).
  Sulfatide => Galactosylceramide. Sulfatide + H2O <=> Galactosylceramide + Sulfate (R04856, EC 3.1.6.8). Catalysed by arylsulfatase A: arsa (119024689).
  Digalactosylceramide => Digalactosylceramide sulfate. 3'-Phosphoadenylyl sulfate + Digalactosylceramide <=> Adenosine 3',5'-bisphosphate + Digalactosylceramide sulfate (R05105, EC 2.8.2.11). Catalysed by galactosylceramide sulfotransferase: gal3st1a, gal3st1b.
  Sphingosine => N-Acylsphingosine. Acyl-CoA + Sphingosine <=> CoA + N-Acylsphingosine (R01496, EC 2.3.1.291, 2.3.1.297, 2.3.1.298, 2.3.1.299). Catalysed by sphingoid base N-stearoyltransferase: cers1; sphingoid base N-palmitoyltransferase: cers5, 119022413, cers6; very-long-chain ceramide synthase: cers2b, 119011157, cers2a, cers4a; very-long-chain ceramide synthase / ultra-long-chain ceramide synthase: cers3a, 119025088.
  Sphingosine => Psychosine. UDP-alpha-D-galactose + Sphingosine <=> UDP + Psychosine (R01928, EC 2.4.1.47). Catalysed by ceramide galactosyltransferase: ugt8.
  Psychosine => Sphingosine. Psychosine + H2O <=> D-Galactose + Sphingosine (R13179, EC 3.2.1.46). Catalysed by galactosylceramidase: galcb.
  Glucosylceramide => N-Acylsphingosine. Glucosylceramide + H2O <=> D-Glucose + N-Acylsphingosine (R01498, EC 3.2.1.45). Catalysed by glucosylceramidase: gba1 (119005482); non-lysosomal glucosylceramidase: gba2 (119027463).
  Lactosylceramide => Glucosylceramide. Lactosylceramide + H2O <=> Glucosylceramide + D-Galactose (R03355, EC 3.2.1.23). Catalysed by beta-galactosidase: 119020509, 119020517.
  Lactosylceramide => Lactosylceramide sulfate. 3'-Phosphoadenylyl sulfate + Lactosylceramide <=> Adenosine 3',5'-bisphosphate + Lactosylceramide sulfate (R12960, EC 2.8.2.11). Catalysed by galactosylceramide sulfotransferase: gal3st1a, gal3st1b.
  Lactosylceramide sulfate => Lactosylceramide. Lactosylceramide sulfate + H2O <=> Lactosylceramide + Sulfate (R12961, EC 3.1.6.8). Catalysed by arylsulfatase A: arsa.
  Lactosylceramide sulfate => Gangliotriaosylceramide-II3 sulfate. UDP-N-acetyl-D-galactosamine + Lactosylceramide sulfate <=> UDP + Gangliotriaosylceramide-II3 sulfate (R12962, EC 2.4.1.92). Catalysed by (N-Acetylneuraminyl)-galactosylglucosylceramide N-acetylgalactosaminyltransferase: b4galnt1b (119020492), b4galnt1a (119023434).
  Gangliotriaosylceramide-II3 sulfate => Lactosylceramide sulfate. Gangliotriaosylceramide-II3 sulfate + H2O <=> Lactosylceramide sulfate + N-Acetyl-D-galactosamine (R12963, EC 3.2.1.52). Catalysed by hexosaminidase: hexa (119024278), hexb (119029675).
  Sphingosine 1-phosphate => Sphingosine. Sphingosine 1-phosphate + H2O <=> Sphingosine + Orthophosphate (R06521, EC 3.1.3.4). Catalysed by phospholipid phosphatase: plpp2a, 119011562, ppap2d, 119018935, 119020296, plpp3, plpp2b, plpp1a; sphingosine-1-phosphate phosphatase 1: sgpp1, 119012176; sphingosine-1-phosphate phosphotase 2: sgpp2.
  GM4 => Galactosylceramide. Galactosylceramide + N-Acetylneuraminate <=> GM4 + H2O (R04018, EC 3.2.1.18). Catalysed by sialidase-1: neu1 (119016885); sialidase-2/3/4: 119020759, 119020761, 119030947, neu4 (119032353).
  Globoside => alpha-D-Galactosyl-(1->4)-beta-D-galactosyl-(1->4)-beta-D-glucosyl-(1<->1)-ceramide. alpha-D-Galactosyl-(1->4)-beta-D-galactosyl-(1->4)-beta-D-glucosyl-(1<->1)-ceramide + N-Acetyl-D-galactosamine <=> Globoside + H2O (R04184, EC 3.2.1.52). Catalysed by hexosaminidase: hexa, hexb.
  alpha-D-Galactosyl-(1->4)-beta-D-galactosyl-(1->4)-beta-D-glucosyl-(1<->1)-ceramide => Lactosylceramide. alpha-D-Galactosyl-(1->4)-beta-D-galactosyl-(1->4)-beta-D-glucosyl-(1<->1)-ceramide + H2O <=> D-Galactose + Lactosylceramide (R03618, EC 3.2.1.22). Catalysed by alpha-galactosidase: gla.
  D-Galactosyl-N-acetyl-D-galactosaminyl-(N-acetylneuraminyl)-D-galactosyl-D-glucosylceramide => N-Acetyl-D-galactosaminyl-(N-acetylneuraminyl)-D-galactosyl-D-glucosylceramide. D-Galactosyl-N-acetyl-D-galactosaminyl-(N-acetylneuraminyl)-D-galactosyl-D-glucosylceramide + H2O <=> N-Acetyl-D-galactosaminyl-(N-acetylneuraminyl)-D-galactosyl-D-glucosylceramide + D-Galactose (R04633, EC 3.2.1.23). Catalysed by beta-galactosidase: 119020509, 119020517.
  N-Acetyl-D-galactosaminyl-(N-acetylneuraminyl)-D-galactosyl-D-glucosylceramide => GM3. N-Acetyl-D-galactosaminyl-(N-acetylneuraminyl)-D-galactosyl-D-glucosylceramide + H2O <=> GM3 + N-Acetyl-D-galactosamine (R04586, EC 3.2.1.52). Catalysed by hexosaminidase: hexa, hexb.
  GM3 => Lactosylceramide. Lactosylceramide + N-Acetylneuraminate <=> GM3 + H2O (R03491, EC 3.2.1.18). Catalysed by sialidase-1: neu1; sialidase-2/3/4: 119020759, 119020761, 119030947, neu4.
  GA1 => GA2. GA1 + H2O <=> GA2 + D-Galactose (R05112, EC 3.2.1.23). Catalysed by beta-galactosidase: 119020509, 119020517.
  GA2 => Lactosylceramide. GA2 + H2O <=> Lactosylceramide + N-Acetyl-D-galactosamine (R03492, EC 3.2.1.52). Catalysed by hexosaminidase: hexa, hexb.
  D-Glucosylsphingosine => Sphingosine. D-Glucosylsphingosine + H2O <=> D-Glucose + Sphingosine (R13178, EC 3.2.1.45). Catalysed by glucosylceramidase: gba1; non-lysosomal glucosylceramidase: gba2.

Other genes on the map
  sftpbb (119019790): surfactant protein Bb [K12382]
  psap (119033519): prosaposin isoform X1 [K12382]
  gm2a (119007907): ganglioside GM2 activator isoform X1 [K12383]

Modules complete in this genome
  Lactosylceramide biosynthesis (M00066)
  Sphingosine biosynthesis (M00099)
  Sphingosine degradation (M00100)
  Sulfoglycolipids biosynthesis, ceramide/1-alkyl-2-acylglycerol => sulfatide/seminolipid (M00067)
  Ceramide biosynthesis (M00094)
